Organism: Solanum lycopersicum
Source: MapMan bin assignment (MapMan store resource 539)

Genes assigned to this bin (1):
- LOC101250937 (protein ENDOSPERM DEFECTIVE 1-like)

MapMan bin: Cytoskeleton organisation > microtubular network > microtubule Tubulin heterodimer formation > Augmin gamma-Tubulin Ring Complex recruiting complex > accessory component EDE1
Identifier: 20.1.2.2.9
Parent bin: Cytoskeleton organisation > microtubular network > microtubule Tubulin heterodimer formation > Augmin gamma-Tubulin Ring Complex recruiting complex
